One subsystem of Path2Models BMID000000141859, a genome-scale metabolic model of Malassezia globosa (strain ATCC MYA-4612 / CBS 7966): 4 reactions and 4 genes.
The model assigns no subsystems; reactions are grouped by the KEGG pathway of their KEGG reaction, so a group may be only a fragment of its pathway. Arrows are two-way because the pipeline did not curate directions.

1. 1D-myo-inositol-3-phosphate lyase (isomerizing), EC 5.5.1.4
   beta-D-glucose 6-phosphate(2-) <-> 1D-myo-inositol 3-phosphate(2-)  (intracellular)
   Genes: MGL_2804
   KEGG R07324

2. 1D-myo-Inositol 3-phosphate phosphohydrolase, EC 3.1.3.25
   H2O + 1D-myo-inositol 3-phosphate(2-) <-> myo-inositol + phosphate  (intracellular)
   Genes: MGL_1234
   KEGG R01187

3. ATP:D-glucose 6-phosphotransferase, EC 2.7.1.1, 2.7.1.2
   H(+) + beta-D-glucose 6-phosphate(2-) + ADP <-> ATP + D-glucopyranose  (intracellular)
   Genes: MGL_1289
   KEGG R00299

4. alpha-D-Glucose 1-phosphate 1,6-phosphomutase, EC 5.4.2.2, 5.4.2.5
   beta-D-glucose 6-phosphate(2-) <-> alpha-D-glucose 1-phosphate(2-)  (intracellular)
   Genes: MGL_1163
   KEGG R08639

Genes: MGL_2804, MGL_1234, MGL_1289, MGL_1163

Subsystem: Streptomycin biosynthesis